AGORA2 Lactobacillus dextrinicus DSM 20335: Glycolysis/gluconeogenesis
Organism: Lactobacillus dextrinicus DSM 20335
25 reactions and 24 genes.
Reactions are grouped by the subsystem they have in other AGORA2 strains.

- H2O + Salicin 6-phosphate -> 2-(Hydroxymethyl)phenol + D-Glucose 6-phosphate in the cytoplasm. 6-phospho-beta-glucosidase (EC 3.2.1.86), encoded by FC84_RS01240 or FC84_RS05000 or FC84_RS06510 or FC84_RS06365 or FC84_RS05440.
- D-Glucose 6-phosphate <-> beta-D-glucose 6-phosphate in the cytoplasm. alpha-D-Glucose 6-phosphate ketol-isomerase (EC 5.3.1.9), encoded by FC84_RS03900.
- beta-D-glucose 6-phosphate <-> D-Fructose 6-phosphate in the cytoplasm. beta-D-Glucose 6-phosphate ketol-isomerase (EC 5.3.1.9), encoded by FC84_RS03900.
- ATP + D-Fructose 6-phosphate -> ADP + D-Fructose 1,6-bisphosphate + H+ in the cytoplasm. Phosphofructokinase (EC 2.7.1.11), encoded by FC84_RS02460.
- D-Fructose 1,6-bisphosphate <-> Dihydroxyacetone phosphate + Glyceraldehyde 3-phosphate in the cytoplasm. Fructose-Bisphosphate Aldolase (EC 4.1.2.13), encoded by FC84_RS03905.
- Dihydroxyacetone phosphate <-> Glyceraldehyde 3-phosphate in the cytoplasm. Triose-Phosphate Isomerase (EC 5.3.1.1), encoded by FC84_RS08685.
- Glyceraldehyde 3-phosphate + NAD+ + phosphate <-> 3-Phospho-D-glyceroyl phosphate + H+ + NADH in the cytoplasm. Glyceraldehyde-3-Phosphate Dehydrogenase (EC 1.2.1.12, 1.2.1.59), encoded by FC84_RS08695.
- 3-Phospho-D-glyceroyl phosphate + H2O -> 3-Phospho-D-glycerate + H+ + phosphate in the cytoplasm. Acylphosphatase (EC 3.6.1.7), encoded by FC84_RS01500.
- 3-Phospho-D-glycerate + ATP <-> 3-Phospho-D-glyceroyl phosphate + ADP in the cytoplasm. Phosphoglycerate Kinase (EC 2.7.2.3), encoded by FC84_RS08690.
- D-Glycerate 2-phosphate <-> 3-Phospho-D-glycerate in the cytoplasm. Phosphoglycerate Mutase (EC 5.4.2.1, 5.4.2.11, 5.4.2.12), encoded by FC84_RS08205 or FC84_RS03540.
- D-Glucose 6-phosphate <-> D-Fructose 6-phosphate in the cytoplasm. Glucose-6-Phosphate Isomerase (EC 5.3.1.9), encoded by FC84_RS03900.
- beta D-Glucose 1-phosphate <-> beta-D-glucose 6-phosphate in the cytoplasm. phosphoglucomutase (EC 5.4.2.2), encoded by FC84_RS05015.
- H2O + Salicin 6-phosphate -> 2-(Hydroxymethyl)phenol + beta-D-glucose 6-phosphate in the cytoplasm. Salicin 6 phosphate glucohydrolase (EC 3.2.1.86), encoded by FC84_RS06510 or FC84_RS05440 or FC84_RS06365 or FC84_RS05000 or FC84_RS01240.
- Arbutin 6-phosphate + H2O -> D-Glucose 6-phosphate + Hydroquinone in the cytoplasm. Arbutin 6-phosphate glucohydrolase (EC 3.2.1.86), encoded by FC84_RS06510 or FC84_RS05440 or FC84_RS06365 or FC84_RS05000 or FC84_RS01240.
- Arbutin 6-phosphate + H2O -> beta-D-glucose 6-phosphate + Hydroquinone in the cytoplasm. Arbutin 6-phosphate glucohydrolase (EC 3.2.1.86), encoded by FC84_RS01240 or FC84_RS05000 or FC84_RS06510 or FC84_RS06365 or FC84_RS05440.
- Ethanol + NAD+ <-> Acetaldehyde + H+ + NADH in the cytoplasm. alcohol dehydrogenase (ethanol) (EC 1.1.1.1, 1.1.1.71), encoded by FC84_RS04600 or FC84_RS04905 or FC84_RS08585.
- 6-Phospho-beta-D-glucosyl-(1,4)-D-glucose + H2O -> D-Glucose 6-phosphate + D-glucose in the cytoplasm. 6-phospho-beta-glucosidase (EC 3.2.1.86), encoded by FC84_RS06365 or FC84_RS05440 or FC84_RS06510 or FC84_RS01240 or FC84_RS05000.
- beta D-glucose <-> D-glucose in the cytoplasm. aldose 1-epimerase (glucose), reversible (EC 5.1.3.3), encoded by FC84_RS00315.
- ATP + D-glucose -> ADP + D-Glucose 6-phosphate + H+ in the cytoplasm. Hexokinase (D-Glucose:ATP) (EC 2.7.1.1, 2.7.1.2), encoded by FC84_RS01590.
- D-Glycerate 2-phosphate <-> H2O + Phosphoenolpyruvate in the cytoplasm. Enolase (EC 4.2.1.11), encoded by FC84_RS08680.
- ADP + H+ + Phosphoenolpyruvate -> ATP + Pyruvate in the cytoplasm. Pyruvate Kinase (EC 2.7.1.40), encoded by FC84_RS02465.
- L-lactate + NAD+ <-> H+ + NADH + Pyruvate in the cytoplasm. L-Lactate Dehydrogenase (EC 1.1.1.27), encoded by FC84_RS00060.
- ATP + D-Fructose 1-phosphate -> ADP + D-Fructose 1,6-bisphosphate + H+ in the cytoplasm. fructose-1-phosphate kinase (EC 2.7.1.56), encoded by FC84_RS02395 and unknown gene.
- ATP + beta D-glucose -> ADP + beta-D-glucose 6-phosphate + H+ in the cytoplasm. ATPD-glucose 6-phosphotransferase (EC 2.7.1.1), encoded by FC84_RS01590.
- ATP + D-Tagatose 6-phosphate -> ADP + H+ + D-Tagatose 1,6-biphosphate in the cytoplasm. Phosphofructokinase (EC 2.7.1.11), encoded by (FC84_RS02395 and unknown gene) or FC84_RS02460.

Genes: FC84_RS01240, FC84_RS05000, FC84_RS06510, FC84_RS06365, FC84_RS05440, FC84_RS01500, FC84_RS04600, FC84_RS04905, FC84_RS08585, FC84_RS08680, FC84_RS03905, FC84_RS02395, FC84_RS03900, FC84_RS00315, FC84_RS08695, FC84_RS01590, FC84_RS00060, FC84_RS02460, FC84_RS08690, FC84_RS08205, FC84_RS03540, FC84_RS05015, FC84_RS02465, FC84_RS08685